Aeromonas_bestiarum_S6_bc6_testmultiplegenomes (TheMEMOLab/SalmonMicrobialGenomeAtlas_SMGA): Purine metabolism
Organism: Aeromonas bestiarum
78 reactions and 64 genes.
The model file names no subsystems; reactions are grouped by the subsystem or pathway that their identifiers have in BiGG, VMH, KEGG or MetaCyc, so a group may be only a fragment of its pathway.

1. ATP diphosphohydrolase diphosphate forming (R_rxn00063), EC 3.6.1.8
   ATP + H2O => 2 H+ + Diphosphate + AMP  (cytosol)
   Genes: Aeromonas_bestiarum_S6_bc6__testmultiplegenomes.RAST.CDS.2802 or Aeromonas_bestiarum_S6_bc6__testmultiplegenomes.RAST.CDS.900

2. ATP diphosphate lyase cyclizing 3 5 cyclic AMP forming (R_rxn00065), EC 4.6.1.1
   ATP => H+ + Diphosphate + CAMP  (cytosol)
   Genes: Aeromonas_bestiarum_S6_bc6__testmultiplegenomes.RAST.CDS.4043 or Aeromonas_bestiarum_S6_bc6__testmultiplegenomes.RAST.CDS.1334

3. adenosine 3 5 phosphate 5 nucleotidohydrolase (R_rxn00140), EC 3.1.4.17, 3.1.4.53
   H2O + CAMP <=> H+ + AMP  (cytosol)
   Genes: Aeromonas_bestiarum_S6_bc6__testmultiplegenomes.RAST.CDS.4214

4. P1 P4 bis5 adenosyl tetraphosphate nucleotidebisphosphohydrolase (R_rxn00095), EC 3.6.1.41
   H2O + P1,P4-Bis(5'-adenosyl) tetraphosphate => 2 ADP  (cytosol)
   Genes: Aeromonas_bestiarum_S6_bc6__testmultiplegenomes.RAST.CDS.2680

5. ATP AMP phosphotransferase (R_rxn00097), EC 2.7.4.3
   ATP + H+ + AMP <=> 2 ADP  (cytosol)
   Genes: Aeromonas_bestiarum_S6_bc6__testmultiplegenomes.RAST.CDS.1108

6. ATP carbamate phosphotransferase (R_rxn00114), EC 2.7.2.2
   ATP + CO2 + Ammonium <=> 2 H+ + ADP + Carbamoyl phosphate  (cytosol)
   Genes: Aeromonas_bestiarum_S6_bc6__testmultiplegenomes.RAST.CDS.3412

7. Adenosine 5 monophosphate phosphohydrolase (R_rxn00132), EC 3.1.3.5
   H2O + AMP => Phosphate + Adenosine  (cytosol)
   Genes: Aeromonas_bestiarum_S6_bc6__testmultiplegenomes.RAST.CDS.841 or Aeromonas_bestiarum_S6_bc6__testmultiplegenomes.RAST.CDS.3065 or Aeromonas_bestiarum_S6_bc6__testmultiplegenomes.RAST.CDS.2795 or (Aeromonas_bestiarum_S6_bc6__testmultiplegenomes.RAST.CDS.1581 or Aeromonas_bestiarum_S6_bc6__testmultiplegenomes.RAST.CDS.1580 or Aeromonas_bestiarum_S6_bc6__testmultiplegenomes.RAST.CDS.2429 or Aeromonas_bestiarum_S6_bc6__testmultiplegenomes.RAST.CDS.4653)

8. Adenosine aminohydrolase (R_rxn01137), EC 3.5.4.4
   H2O + H+ + Adenosine => Ammonium + Inosine  (cytosol)
   Genes: Aeromonas_bestiarum_S6_bc6__testmultiplegenomes.RAST.CDS.3839 or Aeromonas_bestiarum_S6_bc6__testmultiplegenomes.RAST.CDS.842

9. ATP inosine 5 phosphotransferase (R_rxn00835), EC 2.7.1.73
   ATP + Inosine => H+ + ADP + IMP  (cytosol)
   Genes: Aeromonas_bestiarum_S6_bc6__testmultiplegenomes.RAST.CDS.1111

10. Inosine 5 monophosphate phosphohydrolase (R_rxn00831), EC 3.1.3.5, 3.1.3.99
   H2O + IMP => Phosphate + Inosine  (cytosol)
   Genes: Aeromonas_bestiarum_S6_bc6__testmultiplegenomes.RAST.CDS.2795 or (Aeromonas_bestiarum_S6_bc6__testmultiplegenomes.RAST.CDS.1581 or Aeromonas_bestiarum_S6_bc6__testmultiplegenomes.RAST.CDS.4653 or Aeromonas_bestiarum_S6_bc6__testmultiplegenomes.RAST.CDS.1580 or Aeromonas_bestiarum_S6_bc6__testmultiplegenomes.RAST.CDS.2429) or (Aeromonas_bestiarum_S6_bc6__testmultiplegenomes.RAST.CDS.2795 or Aeromonas_bestiarum_S6_bc6__testmultiplegenomes.RAST.CDS.587 or Aeromonas_bestiarum_S6_bc6__testmultiplegenomes.RAST.CDS.3593)

11. Inosine ribohydrolase (R_rxn01299), EC 3.2.2.1, 3.2.2.2, 3.2.2.8
   H2O + Inosine <=> D-Ribose + Hypoxanthine  (cytosol)
   Genes: Aeromonas_bestiarum_S6_bc6__testmultiplegenomes.RAST.CDS.472

12. IMP diphosphate phospho D ribosyltransferase (R_rxn00836), EC 2.4.2.8
   5-Phospho-alpha-D-ribose 1-diphosphate + Hypoxanthine => H+ + Diphosphate + IMP  (cytosol)
   Genes: Aeromonas_bestiarum_S6_bc6__testmultiplegenomes.RAST.CDS.4433

13. IMP 1 2 hydrolase decyclizing (R_rxn00832), EC 2.1.2.3, 3.5.4.10
   H2O + IMP <=> 5-Formamido-1-(5-phospho-D-ribosyl)imidazole-4-carboxamide  (cytosol)
   Genes: Aeromonas_bestiarum_S6_bc6__testmultiplegenomes.RAST.CDS.2782

14. 10 Formyltetrahydrofolate 5 phosphoribosyl 5 amino 4 imidazolecarboxamide formyltransferase (R_rxn03137), EC 2.1.2.3
   10-Formyltetrahydrofolate + 5-Amino-1-(5-Phospho-D-ribosyl)imidazole-4-carboxamide <=> 5,6,7,8-Tetrahydrofolate + 5-Formamido-1-(5-phospho-D-ribosyl)imidazole-4-carboxamide  (cytosol)
   Genes: Aeromonas_bestiarum_S6_bc6__testmultiplegenomes.RAST.CDS.2782

15. 10 Formyltetrahydrofolate 5 phosphoribosylglycinamide formyltransferase (R_rxn03004), EC 2.1.2.2
   10-Formyltetrahydrofolate + N1-(5-Phospho-D-ribosyl)glycinamide <=> H+ + 5,6,7,8-Tetrahydrofolate + N2-Formyl-N1-(5-phospho-D-ribosyl)glycinamide  (cytosol)
   Genes: Aeromonas_bestiarum_S6_bc6__testmultiplegenomes.RAST.CDS.595

16. 5 Phosphoribosylformylglycinamide L glutamine amido ligase ADP forming (R_rxn03084), EC 6.3.5.3
   ATP + H2O + L-Glutamine + N2-Formyl-N1-(5-phospho-D-ribosyl)glycinamide => H+ + ADP + Phosphate + L-Glutamate + 2-(Formamido)-N1-(5-phospho-D-ribosyl)acetamidine  (cytosol)
   Genes: Aeromonas_bestiarum_S6_bc6__testmultiplegenomes.RAST.CDS.1859 and Aeromonas_bestiarum_S6_bc6__testmultiplegenomes.RAST.CDS.1859

17. 2 Formamido N1 5 phosphoribosylacetamidine cyclo ligase ADP forming (R_rxn02937), EC 6.3.3.1
   ATP + 2-(Formamido)-N1-(5-phospho-D-ribosyl)acetamidine => H+ + ADP + Phosphate + 5-amino-1-(5-phospho-D-ribosyl)imidazole  (cytosol)
   Genes: Aeromonas_bestiarum_S6_bc6__testmultiplegenomes.RAST.CDS.596

18. IMP NAD plus oxidoreductase (R_rxn00834), EC 1.1.1.205
   H2O + NAD+ + IMP <=> H+ + NADH + Xanthosine 5'-phosphate  (cytosol)
   Genes: Aeromonas_bestiarum_S6_bc6__testmultiplegenomes.RAST.CDS.984

19. Xanthosine 5 phosphate L glutamine amido ligase AMP forming (R_rxn00917), EC 6.3.5.2
   ATP + H2O + L-Glutamine + Xanthosine 5'-phosphate => 3 H+ + Diphosphate + AMP + L-Glutamate + GMP  (cytosol)
   Genes: Aeromonas_bestiarum_S6_bc6__testmultiplegenomes.RAST.CDS.985 or Aeromonas_bestiarum_S6_bc6__testmultiplegenomes.RAST.CDS.985

20. ATP GMP phosphotransferase (R_rxn00239), EC 2.7.4.8
   ATP + H+ + GMP <=> ADP + GDP  (cytosol)
   Genes: Aeromonas_bestiarum_S6_bc6__testmultiplegenomes.RAST.CDS.3694

21. inosine 5 phosphate NADP plus oxidoreductase aminating (R_rxn00837), EC 1.6.6.8, 1.7.1.7
   2 H+ + NADPH + GMP => Ammonium + NADP+ + IMP  (cytosol)
   Genes: Aeromonas_bestiarum_S6_bc6__testmultiplegenomes.RAST.CDS.2525 or Aeromonas_bestiarum_S6_bc6__testmultiplegenomes.RAST.CDS.2526

22. IMP L aspartate ligase GDP forming (R_rxn00838), EC 6.3.4.4
   GTP + L-Aspartate + IMP => 2 H+ + Phosphate + GDP + N6-(1,2-Dicarboxyethyl)-AMP  (cytosol)
   Genes: Aeromonas_bestiarum_S6_bc6__testmultiplegenomes.RAST.CDS.235

23. N6 1 2 dicarboxyethylAMP AMP lyase fumarate forming (R_rxn00800), EC 4.3.2.2
   N6-(1,2-Dicarboxyethyl)-AMP <=> AMP + Fumarate  (cytosol)
   Genes: Aeromonas_bestiarum_S6_bc6__testmultiplegenomes.RAST.CDS.374 or Aeromonas_bestiarum_S6_bc6__testmultiplegenomes.RAST.CDS.374

24. 1 5 Phosphoribosyl 5 amino 4 N succinocarboxamide imidazole AMP lyase (R_rxn03136), EC 4.3.2.2
   (S)-2-[5-Amino-1-(5-phospho-D-ribosyl)imidazole-4-carboxamido]succinate <=> H+ + Fumarate + 5-Amino-1-(5-Phospho-D-ribosyl)imidazole-4-carboxamide  (cytosol)
   Genes: Aeromonas_bestiarum_S6_bc6__testmultiplegenomes.RAST.CDS.374

25. 1 5 Phosphoribosyl 5 amino 4 imidazolecarboxamide pyrophosphate phosphoribosyltransferase (R_rxn03039), EC 2.4.2.7
   H+ + Diphosphate + 5-Amino-1-(5-Phospho-D-ribosyl)imidazole-4-carboxamide <=> 5-Phospho-alpha-D-ribose 1-diphosphate + 5a4icamide  (cytosol)
   Genes: Aeromonas_bestiarum_S6_bc6__testmultiplegenomes.RAST.CDS.1391

26. AMP diphosphate phospho D ribosyltransferase (R_rxn00139), EC 2.4.2.7, 2.4.2.8
   5-Phospho-alpha-D-ribose 1-diphosphate + Adenine => H+ + Diphosphate + AMP  (cytosol)
   Genes: Aeromonas_bestiarum_S6_bc6__testmultiplegenomes.RAST.CDS.1391

27. 5 phosphoribosylamine diphosphate phospho alpha D ribosyltransferase glutamate amidating (R_rxn00790), EC 2.4.2.14
   H2O + L-Glutamine + 5-Phospho-alpha-D-ribose 1-diphosphate => H+ + Diphosphate + L-Glutamate + 5-Phospho-beta-D-ribosylamine  (cytosol)
   Genes: Aeromonas_bestiarum_S6_bc6__testmultiplegenomes.RAST.CDS.1511

28. 5 Phospho D ribosylamine glycine ligase ADP forming (R_rxn02895), EC 6.3.4.13
   ATP + Glycine + 5-Phospho-beta-D-ribosylamine => H+ + ADP + Phosphate + N1-(5-Phospho-D-ribosyl)glycinamide  (cytosol)
   Genes: Aeromonas_bestiarum_S6_bc6__testmultiplegenomes.RAST.CDS.2783

29. GMP diphosphate 5 phospho alpha D ribosyltransferase (R_rxn00915), EC 2.4.2.22, 2.4.2.7, 2.4.2.8
   5-Phospho-alpha-D-ribose 1-diphosphate + Guanine => H+ + Diphosphate + GMP  (cytosol)
   Genes: Aeromonas_bestiarum_S6_bc6__testmultiplegenomes.RAST.CDS.4433 or Aeromonas_bestiarum_S6_bc6__testmultiplegenomes.RAST.CDS.4538

30. Guanosine 5 monophosphate phosphohydrolase (R_rxn00913), EC 3.1.3.5
   H2O + GMP => Phosphate + Guanosine  (cytosol)
   Genes: Aeromonas_bestiarum_S6_bc6__testmultiplegenomes.RAST.CDS.2795 or (Aeromonas_bestiarum_S6_bc6__testmultiplegenomes.RAST.CDS.1581 or Aeromonas_bestiarum_S6_bc6__testmultiplegenomes.RAST.CDS.4653 or Aeromonas_bestiarum_S6_bc6__testmultiplegenomes.RAST.CDS.1580 or Aeromonas_bestiarum_S6_bc6__testmultiplegenomes.RAST.CDS.2429) or (Aeromonas_bestiarum_S6_bc6__testmultiplegenomes.RAST.CDS.2795 or Aeromonas_bestiarum_S6_bc6__testmultiplegenomes.RAST.CDS.3593 or Aeromonas_bestiarum_S6_bc6__testmultiplegenomes.RAST.CDS.587)

31. ATP guanosine 5 phosphotransferase (R_rxn00914), EC 2.7.1.73
   ATP + Guanosine => H+ + ADP + GMP  (cytosol)
   Genes: Aeromonas_bestiarum_S6_bc6__testmultiplegenomes.RAST.CDS.1111

32. Guanosine ribohydrolase (R_rxn01226), EC 3.2.2.1, 3.2.2.8
   H2O + Guanosine <=> D-Ribose + Guanine  (cytosol)
   Genes: Aeromonas_bestiarum_S6_bc6__testmultiplegenomes.RAST.CDS.472

33. Guanine aminohydrolase (R_rxn01225), EC 3.5.4.3
   H2O + H+ + Guanine => Ammonium + Xanthine  (cytosol)
   Genes: Aeromonas_bestiarum_S6_bc6__testmultiplegenomes.RAST.CDS.2011 or Aeromonas_bestiarum_S6_bc6__testmultiplegenomes.RAST.CDS.1424

34. hypoxanthine NAD plus oxidoreductase (R_rxn01297), EC 1.17.1.4
   H2O + NAD+ + Hypoxanthine <=> H+ + NADH + Xanthine  (cytosol)
   Genes: Aeromonas_bestiarum_S6_bc6__testmultiplegenomes.RAST.CDS.1422 or Aeromonas_bestiarum_S6_bc6__testmultiplegenomes.RAST.CDS.1420 or Aeromonas_bestiarum_S6_bc6__testmultiplegenomes.RAST.CDS.1421

35. xanthine NAD plus oxidoreductase (R_rxn01522), EC 1.1.1.204, 1.17.1.4
   H2O + NAD+ + Xanthine => H+ + NADH + Urate  (cytosol)
   Genes: Aeromonas_bestiarum_S6_bc6__testmultiplegenomes.RAST.CDS.1420 and Aeromonas_bestiarum_S6_bc6__testmultiplegenomes.RAST.CDS.1421 and Aeromonas_bestiarum_S6_bc6__testmultiplegenomes.RAST.CDS.1422

36. XMP pyrophosphate phosphoribosyltransferase (R_rxn01544), EC 2.4.2.22, 2.4.2.8
   5-Phospho-alpha-D-ribose 1-diphosphate + Xanthine => H+ + Diphosphate + Xanthosine 5'-phosphate  (cytosol)
   Genes: Aeromonas_bestiarum_S6_bc6__testmultiplegenomes.RAST.CDS.4538

37. Xanthosine 5 phosphate phosphohydrolase (R_rxn01961), EC 3.1.3.5
   H2O + Xanthosine 5'-phosphate => Phosphate + Xanthosine  (cytosol)
   Genes: Aeromonas_bestiarum_S6_bc6__testmultiplegenomes.RAST.CDS.2795 or (Aeromonas_bestiarum_S6_bc6__testmultiplegenomes.RAST.CDS.4653 or Aeromonas_bestiarum_S6_bc6__testmultiplegenomes.RAST.CDS.1580 or Aeromonas_bestiarum_S6_bc6__testmultiplegenomes.RAST.CDS.2429 or Aeromonas_bestiarum_S6_bc6__testmultiplegenomes.RAST.CDS.1581) or (Aeromonas_bestiarum_S6_bc6__testmultiplegenomes.RAST.CDS.3593 or Aeromonas_bestiarum_S6_bc6__testmultiplegenomes.RAST.CDS.587 or Aeromonas_bestiarum_S6_bc6__testmultiplegenomes.RAST.CDS.2795)

38. Xanthosine ribohydrolase (R_rxn01545), EC 3.2.2.1, 3.2.2.8
   H2O + Xanthosine <=> D-Ribose + Xanthine  (cytosol)
   Genes: Aeromonas_bestiarum_S6_bc6__testmultiplegenomes.RAST.CDS.472

39. Xanthosine orthophosphate ribosyltransferase (R_rxn01649), EC 2.4.2.-, 2.4.2.1
   Phosphate + Xanthosine <=> Alpha-D-Ribose 1-phosphate + Xanthine  (cytosol)
   Genes: Aeromonas_bestiarum_S6_bc6__testmultiplegenomes.RAST.CDS.4295 or Aeromonas_bestiarum_S6_bc6__testmultiplegenomes.RAST.CDS.2258

40. Adenosine phosphate alpha D ribosyltransferase (R_rxn01138), EC 2.4.2.1
   Phosphate + Adenosine <=> Adenine + Alpha-D-Ribose 1-phosphate  (cytosol)
   Genes: Aeromonas_bestiarum_S6_bc6__testmultiplegenomes.RAST.CDS.4295 or Aeromonas_bestiarum_S6_bc6__testmultiplegenomes.RAST.CDS.2258

41. Deoxyadenosine orthophosphate ribosyltransferase (R_rxn01859), EC 2.4.2.1
   Phosphate + Deoxyadenosine <=> Adenine + 2-Deoxy-D-ribose 1-phosphate  (cytosol)
   Genes: Aeromonas_bestiarum_S6_bc6__testmultiplegenomes.RAST.CDS.2258 or Aeromonas_bestiarum_S6_bc6__testmultiplegenomes.RAST.CDS.4295

42. Deoxyguanosine orthophosphate ribosyltransferase (R_rxn01446), EC 2.4.2.1, 2.4.2.4
   Phosphate + Deoxyguanosine <=> Guanine + 2-Deoxy-D-ribose 1-phosphate  (cytosol)
   Genes: Aeromonas_bestiarum_S6_bc6__testmultiplegenomes.RAST.CDS.4295 or Aeromonas_bestiarum_S6_bc6__testmultiplegenomes.RAST.CDS.2258

43. Deoxyinosine orthophosphate ribosyltransferase (R_rxn01985), EC 2.4.2.1, 2.4.2.4
   Phosphate + Deoxyinosine <=> Hypoxanthine + 2-Deoxy-D-ribose 1-phosphate  (cytosol)
   Genes: Aeromonas_bestiarum_S6_bc6__testmultiplegenomes.RAST.CDS.2258 or Aeromonas_bestiarum_S6_bc6__testmultiplegenomes.RAST.CDS.4295

44. inosine phosphate alpha D ribosyltransferase (R_rxn01358), EC 2.4.2.1, 2.4.2.15
   Phosphate + Inosine <=> Alpha-D-Ribose 1-phosphate + Hypoxanthine  (cytosol)
   Genes: Aeromonas_bestiarum_S6_bc6__testmultiplegenomes.RAST.CDS.4295 or Aeromonas_bestiarum_S6_bc6__testmultiplegenomes.RAST.CDS.2258

45. guanosine phosphate alpha D ribosyltransferase (R_rxn01548), EC 2.4.2.1, 2.4.2.15
   Phosphate + Guanosine <=> Alpha-D-Ribose 1-phosphate + Guanine  (cytosol)
   Genes: Aeromonas_bestiarum_S6_bc6__testmultiplegenomes.RAST.CDS.2258 or Aeromonas_bestiarum_S6_bc6__testmultiplegenomes.RAST.CDS.4295

46. ATP GDP phosphotransferase (R_rxn00237), EC 2.7.4.6
   ATP + GDP <=> ADP + GTP  (cytosol)
   Genes: Aeromonas_bestiarum_S6_bc6__testmultiplegenomes.RAST.CDS.1871

47. GTP phosphohydrolase (R_rxn00241), EC 3.6.1.15, 3.6.1.5, 3.6.5.1
   H2O + GTP => H+ + Phosphate + GDP  (cytosol)
   Genes: Aeromonas_bestiarum_S6_bc6__testmultiplegenomes.RAST.CDS.4514

48. GTP diphosphohydrolase diphosphate forming (R_rxn00301), EC 3.6.1.19, 3.6.1.8
   H2O + GTP => 2 H+ + Diphosphate + GMP  (cytosol)
   Genes: Aeromonas_bestiarum_S6_bc6__testmultiplegenomes.RAST.CDS.2802

49. ATP GTP 3 diphosphotransferase (R_rxn00303), EC 2.7.6.5
   ATP + GTP => 2 H+ + AMP + Guanosine 3'-diphosphate 5'-triphosphate  (cytosol)
   Genes: Aeromonas_bestiarum_S6_bc6__testmultiplegenomes.RAST.CDS.2803 or Aeromonas_bestiarum_S6_bc6__testmultiplegenomes.RAST.CDS.3692

50. guanosine 3 diphosphate 5 triphosphate 5 phosphohydrolase (R_rxn02449), EC 3.6.1.11, 3.6.1.40
   H2O + Guanosine 3'-diphosphate 5'-triphosphate => H+ + Phosphate + Guanosine 3',5'-bis(diphosphate)  (cytosol)
   Genes: Aeromonas_bestiarum_S6_bc6__testmultiplegenomes.RAST.CDS.3593

51. guanosine 3 5 bisdiphosphate 3 diphosphohydrolase (R_rxn00242), EC 3.1.7.2
   H2O + Guanosine 3',5'-bis(diphosphate) => Diphosphate + GDP  (cytosol)
   Genes: Aeromonas_bestiarum_S6_bc6__testmultiplegenomes.RAST.CDS.3692

52. GTP pyruvate 2 O phosphotransferase (R_rxn00304), EC 2.7.1.40
   Pyruvate + GTP => H+ + Phosphoenolpyruvate + GDP  (cytosol)
   Genes: Aeromonas_bestiarum_S6_bc6__testmultiplegenomes.RAST.CDS.3682 or Aeromonas_bestiarum_S6_bc6__testmultiplegenomes.RAST.CDS.287 or Aeromonas_bestiarum_S6_bc6__testmultiplegenomes.RAST.CDS.2304

53. dATP pyruvate 2 O phosphotransferase (R_rxn00840), EC 2.7.1.40
   Pyruvate + DATP <=> H+ + Phosphoenolpyruvate + DADP  (cytosol)
   Genes: Aeromonas_bestiarum_S6_bc6__testmultiplegenomes.RAST.CDS.2304 or Aeromonas_bestiarum_S6_bc6__testmultiplegenomes.RAST.CDS.287 or Aeromonas_bestiarum_S6_bc6__testmultiplegenomes.RAST.CDS.3682

54. ATP dADP phosphotransferase (R_rxn00839), EC 2.7.4.6
   ATP + DADP <=> ADP + DATP  (cytosol)
   Genes: Aeromonas_bestiarum_S6_bc6__testmultiplegenomes.RAST.CDS.1871

55. ATP dAMP phosphotransferase (R_rxn01127), EC 2.7.4.11, 2.7.4.3
   ATP + H+ + DAMP <=> ADP + DADP  (cytosol)
   Genes: Aeromonas_bestiarum_S6_bc6__testmultiplegenomes.RAST.CDS.1108

56. dGTP pyruvate 2 O phosphotransferase (R_rxn01354), EC 2.7.1.40
   Pyruvate + DGTP <=> H+ + Phosphoenolpyruvate + DGDP  (cytosol)
   Genes: Aeromonas_bestiarum_S6_bc6__testmultiplegenomes.RAST.CDS.2304 or Aeromonas_bestiarum_S6_bc6__testmultiplegenomes.RAST.CDS.3682 or Aeromonas_bestiarum_S6_bc6__testmultiplegenomes.RAST.CDS.287

57. ATP dGDP phosphotransferase (R_rxn01353), EC 2.7.4.6
   ATP + DGDP <=> ADP + DGTP  (cytosol)
   Genes: Aeromonas_bestiarum_S6_bc6__testmultiplegenomes.RAST.CDS.1871

58. 2 Deoxyguanosine 5 triphosphate diphosphohydrolase (R_rxn01351), EC 3.6.1.-, 3.6.1.19
   H2O + DGTP => 2 H+ + Diphosphate + DGMP  (cytosol)
   Genes: Aeromonas_bestiarum_S6_bc6__testmultiplegenomes.RAST.CDS.2802

59. 2 Deoxyguanosine 5 monophosphate phosphohydrolase (R_rxn01445), EC 3.1.3.5
   H2O + DGMP => Phosphate + Deoxyguanosine  (cytosol)
   Genes: (Aeromonas_bestiarum_S6_bc6__testmultiplegenomes.RAST.CDS.587 or Aeromonas_bestiarum_S6_bc6__testmultiplegenomes.RAST.CDS.3593 or Aeromonas_bestiarum_S6_bc6__testmultiplegenomes.RAST.CDS.2795) or Aeromonas_bestiarum_S6_bc6__testmultiplegenomes.RAST.CDS.2795 or (Aeromonas_bestiarum_S6_bc6__testmultiplegenomes.RAST.CDS.1581 or Aeromonas_bestiarum_S6_bc6__testmultiplegenomes.RAST.CDS.2429 or Aeromonas_bestiarum_S6_bc6__testmultiplegenomes.RAST.CDS.1580 or Aeromonas_bestiarum_S6_bc6__testmultiplegenomes.RAST.CDS.4653)

60. dGTP triphosphohydrolase (R_rxn01352), EC 3.1.5.1
   H2O + DGTP <=> Inorganic triphosphate + Deoxyguanosine  (cytosol)
   Genes: Aeromonas_bestiarum_S6_bc6__testmultiplegenomes.RAST.CDS.2717

61. ATP dGMP phosphotransferase (R_rxn01509), EC 2.7.4.12, 2.7.4.8
   ATP + H+ + DGMP <=> ADP + DGDP  (cytosol)
   Genes: Aeromonas_bestiarum_S6_bc6__testmultiplegenomes.RAST.CDS.3694

62. ATP sulfate adenylyltransferase (R_rxn00379), EC 2.7.7.4
   ATP + Sulfate <=> Diphosphate + Adenosine 5'-phosphosulfate  (cytosol)
   Genes: Aeromonas_bestiarum_S6_bc6__testmultiplegenomes.RAST.CDS.4411 or Aeromonas_bestiarum_S6_bc6__testmultiplegenomes.RAST.CDS.4412

63. ATP adenylylsulfate 3 phosphotransferase (R_rxn00361), EC 2.7.1.25
   ATP + Adenosine 5'-phosphosulfate => H+ + ADP + 3'-Phosphoadenylyl sulfate  (cytosol)
   Genes: Aeromonas_bestiarum_S6_bc6__testmultiplegenomes.RAST.CDS.4413

64. ATP IDP phosphotransferase (R_rxn00515), EC 2.7.4.6
   ATP + IDP <=> ADP + ITP  (cytosol)
   Genes: Aeromonas_bestiarum_S6_bc6__testmultiplegenomes.RAST.CDS.1871

65. Inosine 5 triphosphate pyrophosphohydrolase (R_rxn00514), EC 3.6.1.-, 3.6.1.19, 3.6.1.8
   H2O + ITP => 2 H+ + Diphosphate + IMP  (cytosol)
   Genes: Aeromonas_bestiarum_S6_bc6__testmultiplegenomes.RAST.CDS.2777

66. ADP ribose ribophosphohydrolase (R_rxn00775), EC 3.6.1.-, 3.6.1.13, 3.6.1.21
   H2O + ADPribose => 2 H+ + AMP + Alpha-D-Ribose 5-phosphate  (cytosol)
   Genes: Aeromonas_bestiarum_S6_bc6__testmultiplegenomes.RAST.CDS.4212

67. 2 Deoxyadenosine 5 monophosphate phosphohydrolase (R_rxn01507), EC 3.1.3.5
   H2O + DAMP => Phosphate + Deoxyadenosine  (cytosol)
   Genes: (Aeromonas_bestiarum_S6_bc6__testmultiplegenomes.RAST.CDS.1580 or Aeromonas_bestiarum_S6_bc6__testmultiplegenomes.RAST.CDS.2429 or Aeromonas_bestiarum_S6_bc6__testmultiplegenomes.RAST.CDS.4653 or Aeromonas_bestiarum_S6_bc6__testmultiplegenomes.RAST.CDS.1581) or Aeromonas_bestiarum_S6_bc6__testmultiplegenomes.RAST.CDS.2795 or (Aeromonas_bestiarum_S6_bc6__testmultiplegenomes.RAST.CDS.2795 or Aeromonas_bestiarum_S6_bc6__testmultiplegenomes.RAST.CDS.3593 or Aeromonas_bestiarum_S6_bc6__testmultiplegenomes.RAST.CDS.587)

68. Deoxyadenosine aminohydrolase (R_rxn01858), EC 3.5.4.4
   H2O + H+ + Deoxyadenosine => Ammonium + Deoxyinosine  (cytosol)
   Genes: Aeromonas_bestiarum_S6_bc6__testmultiplegenomes.RAST.CDS.842 or Aeromonas_bestiarum_S6_bc6__testmultiplegenomes.RAST.CDS.3839

69. XTP pyrophosphohydrolase (R_rxn01962), EC 3.6.1.-, 3.6.1.19, 3.6.1.66
   H2O + XTP => 2 H+ + Diphosphate + Xanthosine 5'-phosphate  (cytosol)
   Genes: Aeromonas_bestiarum_S6_bc6__testmultiplegenomes.RAST.CDS.2777

70. ATP dIDP phosphotransferase (R_rxn02517), EC 2.7.4.6
   ATP + DIDP; 2'-deoxyinosine-5'-diphosphate(3-) <=> ADP + DITP(4-)  (cytosol)
   Genes: Aeromonas_bestiarum_S6_bc6__testmultiplegenomes.RAST.CDS.1871

71. 2 Deoxyinosine 5 triphosphate pyrophosphohydrolase (R_rxn02518), EC 3.6.1.-, 3.6.1.19
   H2O + DITP(4-) => 2 H+ + Diphosphate + DIMP C10H12N4O7P  (cytosol)
   Genes: Aeromonas_bestiarum_S6_bc6__testmultiplegenomes.RAST.CDS.2777

72. R06605 (R_rxn04457)
   5hxudidzcba => CO2 + alltn_R  (cytosol)
   Genes: unknown gene

73. 5 carboxyamino 1 5 phospho D ribosylimidazole carboxymutase (R_rxn05115), EC 5.4.99.18
   5-phosphoribosyl-5-carboxyaminoimidazole <=> 5-amino-1-(5-phospho-D-ribosyl)imidazole-4-carboxylate  (cytosol)
   Genes: Aeromonas_bestiarum_S6_bc6__testmultiplegenomes.RAST.CDS.3827

74. 1 5 Phosphoribosyl 5 amino 4 carboxyimidazole L aspartate ligase ADP forming (R_rxn03147), EC 6.3.2.6
   ATP + L-Aspartate + 5-amino-1-(5-phospho-D-ribosyl)imidazole-4-carboxylate => H+ + ADP + Phosphate + (S)-2-[5-Amino-1-(5-phospho-D-ribosyl)imidazole-4-carboxamido]succinate  (cytosol)
   Genes: Aeromonas_bestiarum_S6_bc6__testmultiplegenomes.RAST.CDS.2725

75. 2 Deoxyadenosine 5 diphosphate oxidized thioredoxin 2 oxidoreductase (R_rxn05231), EC 1.17.4.1
   ADP + Reduced thioredoxin => H2O + DADP + Oxidized thioredoxin  (cytosol)
   Genes: Aeromonas_bestiarum_S6_bc6__testmultiplegenomes.RAST.CDS.1190 or Aeromonas_bestiarum_S6_bc6__testmultiplegenomes.RAST.CDS.1191

76. 2 Deoxyadenosine 5 triphosphate oxydized thioredoxin 2 oxidoreductase (R_rxn05232), EC 1.17.4.2
   ATP + Reduced thioredoxin => H2O + DATP + Oxidized thioredoxin  (cytosol)
   Genes: Aeromonas_bestiarum_S6_bc6__testmultiplegenomes.RAST.CDS.181

77. 2 Deoxyguanosine 5 diphosphate oxidized thioredoxin 2 oxidoreductase (R_rxn05233), EC 1.17.4.1
   GDP + Reduced thioredoxin => H2O + DGDP + Oxidized thioredoxin  (cytosol)
   Genes: (Aeromonas_bestiarum_S6_bc6__testmultiplegenomes.RAST.CDS.3591 or Aeromonas_bestiarum_S6_bc6__testmultiplegenomes.RAST.CDS.1959) or Aeromonas_bestiarum_S6_bc6__testmultiplegenomes.RAST.CDS.1190 or Aeromonas_bestiarum_S6_bc6__testmultiplegenomes.RAST.CDS.1191

78. 2 Deoxyguanosine 5 triphosphate oxydized thioredoxin 2 oxidoreductase (R_rxn05234), EC 1.17.4.2
   GTP + Reduced thioredoxin => H2O + DGTP + Oxidized thioredoxin  (cytosol)
   Genes: Aeromonas_bestiarum_S6_bc6__testmultiplegenomes.RAST.CDS.181